Glycosphingolipid biosynthesis - ganglio series in Zea mays
Subsystem of Path2Models BMID000000140835, a genome-scale metabolic model of Zea mays. It holds 4 reactions and 6 genes.
The model assigns no subsystems; reactions are grouped by the KEGG pathway of their KEGG reaction, so a group may be only a fragment of its pathway. Arrows are two-way because the pipeline did not curate directions.

reaction | equation | compartment | EC | gene rule | PMID
D-Galactosyl-N-acetyl-D-galactosaminyl-(N-acetylneuraminyl)-D- galactosyl-D-glucosylceramide galactohydrolase | beta-D-galactosyl-(1->3)-beta-D-N-acetyl-galactosaminyl-(1->4)-[alpha-N-acetylneuraminyl-(2->3)]-beta-D-galactosyl-(1->4)-beta-D-glucosyl-(1<->1')-ceramide + H2O ⇌ D-galactopyranose + beta-D-GalNAc-(1->4)-[alpha-Neu5Ac-(2->3)]-beta-D-Gal-(1->4)-beta-D-Glc-(1<->1')-Cer | intracellular | 3.2.1.23 | LOC100502243 | -
N-Acetyl-D-galactosaminyl-(N-acetylneuraminyl)-D-galactosyl-D- glucosylceramide N-acetylhexosaminohydrolase | H2O + beta-D-GalNAc-(1->4)-[alpha-Neu5Ac-(2->3)]-beta-D-Gal-(1->4)-beta-D-Glc-(1<->1')-Cer ⇌ N-acetyl-D-galactosamine + alpha-N-acetylneuraminyl-(2->3)-alpha-D-galactosyl-(1->4)-beta-D-glucosyl-(1<->1)-ceramide | intracellular | 3.2.1.52 | 100274386 or LOC100280178 or LOC100280704 or LOC100281192 or LOC100277104 | -
(N-Acetylneuraminyl)-galactosylglucosylceramide N-acetylgalactosaminyltransferase | H(+) + UDP + beta-D-GalNAc-(1->4)-[alpha-Neu5Ac-(2->3)]-beta-D-Gal-(1->4)-beta-D-Glc-(1<->1')-Cer ⇌ UDP-N-acetyl-alpha-D-galactosamine + alpha-N-acetylneuraminyl-(2->3)-alpha-D-galactosyl-(1->4)-beta-D-glucosyl-(1<->1)-ceramide | intracellular | 2.4.1.165, 2.4.1.92 | 100274386 or LOC100280178 or LOC100280704 or LOC100281192 or LOC100277104 | -
UDPgalactose:N-acetyl-D-galactosaminyl-(N-acetylneuraminyl)-D-galactosyl-D-glucosyl-N-acylsphingosine beta-1,3-D-galactosyltransferase | H(+) + beta-D-galactosyl-(1->3)-beta-D-N-acetyl-galactosaminyl-(1->4)-[alpha-N-acetylneuraminyl-(2->3)]-beta-D-galactosyl-(1->4)-beta-D-glucosyl-(1<->1')-ceramide + UDP ⇌ UDP-alpha-D-galactose + beta-D-GalNAc-(1->4)-[alpha-Neu5Ac-(2->3)]-beta-D-Gal-(1->4)-beta-D-Glc-(1<->1')-Cer | intracellular | 2.4.1.62 | LOC100502243 | -